Organism: Planococcus lenghuensis. Proteins placed by automatic annotation (unreviewed entries).

Sub-pathway: D-fructose 6-phosphate from D-ribulose 5-phosphate and formaldehyde
Step 1 of 2: 3-hexulose-6-phosphate synthase (EC 4.1.2.43). Genes: B0X71_02090 (A0A1Q2KUY1)
  D-ribulose 5-phosphate + formaldehyde = D-arabino-hex-3-ulose 6-phosphate [RHEA:25201]

Pathway: formaldehyde assimilation via RuMP pathway (one-carbon metabolism) in Planococcus lenghuensis.
